Phosphatidylglycerol biosynthesis in Rhizoclosmatium globosum

Class: Phospholipid metabolism. Proteins placed by automatic annotation (unreviewed entries).

Sub-pathway: phosphatidylglycerol from CDP-diacylglycerol
Step 1 of 2: CDP-diacylglycerol--glycerol-3-phosphate 1-phosphatidyltransferase (EC 2.7.8.5). Genes: BCR33DRAFT_852757 (A0A1Y2C091)
  a CDP-1,2-diacyl-sn-glycerol + sn-glycerol 3-phosphate = a 1,2-diacyl-sn-glycero-3-phospho-(1'-sn-glycero-3'-phosphate) + CMP + H(+) [RHEA:12593]
